# RNA processing > organelle machinery > RNA modification > C-to-U RNA editing > PPR-type RNA editing factor activities > RNA editing factor (MEF12)

Organism: Medicago truncatula
Source: MapMan bin assignment (PLAZA 5.0)

Genes assigned to this bin (1):
- Medtr4g032895

Identifier: 16.11.3.3.4.10
Parent bin: RNA processing > organelle machinery > RNA modification > C-to-U RNA editing > PPR-type RNA editing factor activities
